Organism: Oryza sativa japonica Nipponbare
Source: RiceCyc 3.0 (computationally predicted pathway/genome database)

Reactions in order:
1. oleate + 2 NADPH + O2 => 18-hydroxyoleate + 2 NADP+ + H2O (EC 1.14.13.-)
   no enzyme is linked to this step in the database
2. 18-hydroxyoleate + NADPH + O2 => 9,10-epoxy-18-hydroxystearate + NADP+ + H2O (EC 1.11.2.3)
   no enzyme is linked to this step in the database
3. 9,10-epoxy-18-hydroxystearate + H2O => 9,10,18-trihydroxystearate (EC 3.3.2)
   no enzyme is linked to this step in the database
4. palmitate + NADPH + O2 => 16-hydroxypalmitate + NADP+ + H2O (EC 1.14.13.-)
   no enzyme is linked to this step in the database
5. 16-hydroxypalmitate + NADPH + O2 => 10,16-dihydroxypalmitate + NADP+ + H2O (EC 1.14.13)
   no enzyme is linked to this step in the database

Pathway name: cutin biosynthesis

Identifier: PWY-321
Pathway class: Epidermal structures; Fatty Acids and Lipids
Expected taxonomic range: Embryophyta
Evidence: experimental

Summary:
Cutin mixed with wax, pectin, and cellulose is the main constituent of the cuticle, which coats the outer cell walls of epidermis of plants. Cutin is a polymer comprised of cutin monomers that are attached to each other by an ester linkage. There are two major monomer families of cutin, C16 and C18-families. The C16 family consists mainly of 16-hydroxypalmitate and 9,16 or 10,16-dihydroxypalmitate. The C18 family consists mainly of 18-hydroxyoleate, 9,10-epoxy-18-hydroxystearate, and 9,10,18-trihydroxystearate. The biosynthesis pathway of cutin monomers has been proposed based on analysis of cell surface cutin composition of cells fed with radioactively labeled cutin monomer precursors.. Here displayed are the biosynthesis pathways of the C16 monomer family and C18 monomer family.
